# Monobactam biosynthesis - Zygotorulaspora mrakii
KEGG pathway zmk00261
Organism: Zygotorulaspora mrakii (Eukaryotes > Fungi > Ascomycetes > Saccharomycetes)
Projected from a reference pathway through KEGG orthologs, so not all of it need apply to this organism.
Only part of this genome's gene assignments is listed here.
Class: Metabolism > Biosynthesis of other secondary metabolites

Monobactams are beta-lactam antibiotics containing a monocyclic beta-lactam nucleus, which is structurally different from penicillin and cephalosporin core structures with another fused ring. This diagram shows biosynthesis of nocardicin A, a naturally occurring monobactam, via the pentapeptide formed by condensation of L-4-hydroxyphenylglycine (L-pHPG), L-arginine and L-serine. Other naturally occurring monobactams are also shown but the biosynthetic pathway is not yet fully characterized. Sulfazecin and other 3-aminomonobactamic acid derivatives are derived from serine or threonine, and tabtoxinine-beta-lactam is a phytotoxin. Aztreonam, a synthetic monobactam originally isolated as SQ 26,180 from Chromobacterium violaceum, is the first clinically used monobactam.

## Reactions
- L-Aspartate => 4-Phospho-L-aspartate. ATP + L-Aspartate <=> ADP + 4-Phospho-L-aspartate (R00480, EC 2.7.2.4). Catalysed by aspartate kinase: HG535_0F03590.
- Sulfate => Adenylyl sulfate. ATP + Sulfate <=> Diphosphate + Adenylyl sulfate (R00529, EC 2.7.7.4). Catalysed by sulfate adenylyltransferase: HG535_0B00370.

## Other genes on the map
- HG535_0G03700: uncharacterized protein [K00133; EC 1.2.1.11]
